UMP biosynthesis via de novo pathway in Gigaspora rosea

Class: Pyrimidine metabolism. Proteins placed by automatic annotation (unreviewed entries).

Sub-pathway: (S)-dihydroorotate from bicarbonate
Step 2 of 3: aspartate carbamoyltransferase (EC 2.1.3.2); carbamoyl-phosphate synthase (glutamine-hydrolyzing) (EC 6.3.5.5); carbamoyl-phosphate synthase (ammonia) (EC 6.3.4.16); glutaminase (EC 3.5.1.2). Genes: C2G38_2149148 (A0A397U1S7)
  carbamoyl phosphate + L-aspartate = N-carbamoyl-L-aspartate + phosphate + H(+) [RHEA:20013]
  hydrogencarbonate + L-glutamine + 2 ATP + H2O = carbamoyl phosphate + L-glutamate + 2 ADP + phosphate + 2 H(+) [RHEA:18633]
  hydrogencarbonate + NH4(+) + 2 ATP = carbamoyl phosphate + 2 ADP + phosphate + 2 H(+) [RHEA:18029]
  L-glutamine + H2O = L-glutamate + NH4(+) [RHEA:15889]

Sub-pathway: orotate from (S)-dihydroorotate (quinone route)
Step 1 of 1: dihydroorotate dehydrogenase (quinone) (EC 1.3.5.2). Genes: C2G38_1965491 (A0A397VA43)
  (S)-dihydroorotate + a quinone = orotate + a quinol [RHEA:30187]

Sub-pathway: UMP from orotate
Step 2 of 2: orotidine-5'-phosphate decarboxylase (EC 4.1.1.23). Genes: C2G38_2131980 (A0A397V830)
  orotidine 5'-phosphate + H(+) = UMP + CO2 [RHEA:11596]

Not placed at a step:
Other members. Genes: C2G38_1508211 (A0A397V1Z6), C2G38_1964054 (A0A397VMF1)
